Organism: Clostridium thermosuccinogenes. Proteins placed by automatic annotation (unreviewed entries).

Member: beta-ketoacyl-[acyl-carrier-protein] synthase III (EC 2.3.1.180); branched-chain beta-ketoacyl-[acyl-carrier-protein] synthase (EC 2.3.1.300). Genes: fabH (CDQ84_07920, A0A2K2FG66)
  malonyl-[ACP] + acetyl-CoA + H(+) = 3-oxobutanoyl-[ACP] + CO2 + CoA [RHEA:12080]
  2-methylpropanoyl-CoA + malonyl-[ACP] + H(+) = 4-methyl-3-oxopentanoyl-[ACP] + CO2 + CoA [RHEA:42268]
  3-methylbutanoyl-CoA + malonyl-[ACP] + H(+) = 5-methyl-3-oxohexanoyl-[ACP] + CO2 + CoA [RHEA:42272]
  (2S)-2-methylbutanoyl-CoA + malonyl-[ACP] + H(+) = (4S)-4-methyl-3-oxohexanoyl-[ACP] + CO2 + CoA [RHEA:42276]
Member: 3-oxoacyl-[acyl-carrier-protein] reductase (EC 1.1.1.100). Genes: CDQ84_07910 (A0A2K2FG71)
  a (3R)-hydroxyacyl-[ACP] + NADP(+) = a 3-oxoacyl-[ACP] + NADPH + H(+) [RHEA:17397]
Member: beta-ketoacyl-[acyl-carrier-protein] synthase I (EC 2.3.1.41); beta-ketoacyl-[acyl-carrier-protein] synthase II (EC 2.3.1.179). Genes: fabF (CDQ84_07900, A0A2K2FG62)
  a fatty acyl-[ACP] + malonyl-[ACP] + H(+) = a 3-oxoacyl-[ACP] + holo-[ACP] + CO2 [RHEA:22836]
  (9Z)-hexadecenoyl-[ACP] + malonyl-[ACP] + H(+) = 3-oxo-(11Z)-octadecenoyl-[ACP] + holo-[ACP] + CO2 [RHEA:55040]
Other members. Genes: acpP (CDQ84_07905, A0A2K2FG65)

Pathway: fatty acid biosynthesis (lipid metabolism) in Clostridium thermosuccinogenes.
